Organism: Solanum tuberosum
Source: MapMan bin assignment (Mercator4 v7, UniTato)

Genes assigned to this bin (2):
- Soltu.DM.04G033260
- Soltu.DM.01G013410

MapMan bin: Cell division > cell cycle organisation > cell cycle control > CYCLIN regulatory protein activities > regulatory protein *(CYCJ18)
Identifier: 12.2.1.1.6
Parent bin: Cell division > cell cycle organisation > cell cycle control > CYCLIN regulatory protein activities
